Organism: Candidatus Portiera aleyrodidarum BT-QVLC, genome GCF_000298385.1 (Gammaproteobacteria); 6 of 12 orthologous groups of one pathway present.

- ArgD, Acetylornithine aminotransferase (COG4992; EC 2.6.1.11;EC 2.6.1.17): PAQ_RS01215 (WP_014895130.1, 413 aa)
  N(2)-acetyl-L-ornithine + 2-oxoglutarate = N-acetyl-L-glutamate 5-semialdehyde + L-glutamate; N-succinyl-(2S,6S)-2,6-diaminopimelate + 2-oxoglutarate = (S)-2-succinylamino-6-oxoheptanedioate + L-glutamate
- ArgE, Acetylornithine deacetylase (COG0624; EC 3.5.1.16): PAQ_RS00920 (WP_014943260.1, 384 aa)
  N(2)-acetyl-L-ornithine + H2O = L-ornithine + acetate
- CarA, Carbamoylphosphate synthase small subunit (COG0505; EC 6.3.5.5): PAQ_RS00950 (WP_014895089.1, 368 aa)
  hydrogencarbonate + L-glutamine + 2 ATP + H2O = carbamoyl phosphate + L-glutamate + 2 ADP + phosphate + 2 H(+)
- CarB, Carbamoylphosphate synthase large subunit (COG0458; EC 6.3.5.5): PAQ_RS00955 (WP_014895090.1, 1074 aa)
  hydrogencarbonate + L-glutamine + 2 ATP + H2O = carbamoyl phosphate + L-glutamate + 2 ADP + phosphate + 2 H(+)
- ArgF, Ornithine carbamoyltransferase (COG0078; EC 2.1.3.3): PAQ_RS00180 (WP_014943220.1, 339 aa)
  carbamoyl phosphate + L-ornithine = L-citrulline + phosphate + H(+)
- ArgG, Argininosuccinate synthase (COG0137; EC 6.3.4.5): PAQ_RS01235 (WP_014943279.1, 360 aa)
  L-citrulline + L-aspartate + ATP = 2-(N(omega)-L-arginino)succinate + AMP + diphosphate + H(+)
Not found in this genome: ArgA (COG1246), ArgJ (COG1364), ArgB (COG0548), ArgC (COG0002), ArgD (COG0160), ArgH (COG0165)

Pathway or system: Arginine biosynthesis.
